N(7)-methylguanine-tRNA biosynthesis in Thermosipho japonicus

Class: tRNA modification. Proteins placed by automatic annotation (unreviewed entries).

Member: tRNA (guanine(46)-N(7))-methyltransferase (EC 2.1.1.33). Genes: trmB (HNP65_001593, A0A841GUC5)
  guanosine(46) in tRNA + S-adenosyl-L-methionine = N(7)-methylguanosine(46) in tRNA + S-adenosyl-L-homocysteine [RHEA:42708]
